A KEGG organism pathway
Organism: Streptococcus oriscaviae (Prokaryotes > Bacteria > Bacilli > Streptococcus)
Derived from the reference map by orthology, which does not show that the pathway is active here.

Reaction sequence 1 (genes listed for only part of it):
(1) Pyruvate => (R)-2-Methylmalate. Reaction R07399. No gene is listed for this step.
(2) (R)-2-Methylmalate <=> 2-Methylmaleate. (R)-2-Methylmalate <=> 2-Methylmaleate + H2O (R03896, EC 4.2.1.35). Catalysed by 3-isopropylmalate/(R)-2-methylmalate dehydratase large subunit: leuC (INT76_03505); 3-isopropylmalate/(R)-2-methylmalate dehydratase small subunit: leuD (INT76_03500).
(3) 2-Methylmaleate <=> D-erythro-3-Methylmalate. 2-Methylmaleate + H2O <=> D-erythro-3-Methylmalate (R03898, EC 4.2.1.35). Catalysed by 3-isopropylmalate/(R)-2-methylmalate dehydratase large subunit: leuC; 3-isopropylmalate/(R)-2-methylmalate dehydratase small subunit: leuD.
(4) D-erythro-3-Methylmalate <=> 2-Oxobutanoate. 2-Oxobutanoate + CO2 + NADH + H+ <=> D-erythro-3-Methylmalate + NAD+ (R00994, EC 1.1.1.85). Catalysed by 3-isopropylmalate dehydrogenase: leuB (INT76_03515).

Further reactions:
Pyruvate => (S)-2-Acetolactate. (S)-2-Acetolactate + CO2 <=> 2 Pyruvate (R00226, EC 2.2.1.6). Catalysed by acetolactate synthase I/II/III large subunit: INT76_05475; acetolactate synthase I/III small subunit: ilvN (INT76_05470).
(S)-2-Acetolactate => (R)-Acetoin. (S)-2-Acetolactate <=> (R)-Acetoin + CO2 (R02948, EC 4.1.1.5). Catalysed by acetolactate decarboxylase: budA (INT76_02430).

This pathway is C5-Branched dibasic acid metabolism - Streptococcus oriscaviae.
KEGG pathway sos00660
Class: Metabolism > Carbohydrate metabolism
